A KEGG organism pathway
Organism: Aminobacter sp. MSH1 (Prokaryotes > Bacteria > Alphaproteobacteria > Aminobacter)
The steps and any description are KEGG's general ones. This genome's genes are matched to them by orthology.

[Interactions and regulation (reference wiring, genes placed by orthology)]
  Key: -> activation, -| inhibition, => induced expression, =| repressed expression, --- binding, -+- dissociation, ..> indirect effect, -/- lost interaction, ... state change.
  crh -> manX (phosphorylation)
  manX is linked to D-Mannose 6-phosphate (relation type not given)
  D-Mannose is linked to manX (relation type not given)
  Nitrogen is linked to ptsN_1/ptsN_2/ptsN_3 (relation type not given)

[Genes]
  crh (CO731_00897): Catabolite repression HPr [K02784]
  manX (CO731_00898): EIIAB-Man [K02793; EC 2.7.1.191]
  ptsN_1 (CO731_00210): Nitrogen regulatory protein [K02806; EC 2.7.1.-]
  ptsN_2 (CO731_01314): Nitrogen regulatory protein [K02806; EC 2.7.1.-]
  ptsN_3 (CO731_05366): Nitrogen regulatory protein [K02806; EC 2.7.1.-]
  ptsI (CO731_01899): Phosphoenolpyruvate-protein phosphotransferase [K08484; EC 2.7.3.9]

The pathway described above: Phosphotransferase system (PTS) - Aminobacter sp. MSH1
KEGG pathway amih02060
Class: Environmental Information Processing > Membrane transport
